N-acetylmuramate degradation in Kribbella steppae

Class: Amino-sugar metabolism. Proteins placed by automatic annotation (unreviewed entries).

Member: N-acetylmuramic acid 6-phosphate etherase (EC 4.2.1.126). Genes: murQ (EV652_12719, A0A4V6NMU0)
  N-acetyl-D-muramate 6-phosphate + H2O = N-acetyl-D-glucosamine 6-phosphate + (R)-lactate [RHEA:26410]
